Organism: Oryza sativa Japonica Group
Source: MapMan bin assignment (MapMan store resource 541)

Genes assigned to this bin (1):
- LOC4340408 (phosphopantothenoylcysteine decarboxylase-like)

MapMan bin: Coenzyme metabolism > coenzyme A biosynthesis > phosphopantothenoylcysteine decarboxylase
Identifier: 7.4.4
Parent bin: Coenzyme metabolism > coenzyme A biosynthesis
